Clusters of the STRING functional association network
Organism: Ophiocordyceps sp. camponotileonardi
Each line gives the genes, then the name.

CP532_1060 (Uncharacterized protein); CP532_4378 (alpha-1,2-Mannosidase); CP532_4755 (Uncharacterized protein); CP532_1212 (Protein RER1); CP532_4369 (alpha-1,2-Mannosidase); CP532_3733 (Signal peptidase subunit 3); CP532_2851 (Glyco_hydro_63 domain-containing protein); CP532_0251 (Uncharacterized protein); CP532_4425 (Uncharacterized protein); CP532_5174 (Uncharacterized protein); CP532_7052 (Uncharacterized protein); CP532_5166 (J domain-containing protein); CP532_0782 (Uncharacterized protein); CP532_1944 (Glyco_trans_2-like domain-containing protein); CP532_2721 (DAO domain-containing protein); cyn1 (Cyanate hydratase); CP532_1001 (Plug_translocon domain-containing protein); CP532_4531 (Uncharacterized protein); CP532_4561 (Uncharacterized protein); CP532_4566 (alpha-1,2-Mannosidase); CP532_2722 (Dol-P-Glc:Glc(2)Man(9)GlcNAc(2)-PP-Dol alpha-1,2-glucosyltransferase); CP532_2718 (Mannosyltransferase); CP532_5101 (Uncharacterized protein); CP532_0728 (Signal peptidase complex catalytic subunit SEC11); CP532_3556 (Uncharacterized protein); CP532_1774 (alpha-1,2-Mannosidase); CP532_3425 (Mannosyltransferase); CP532_6792 (Dolichyl-diphosphooligosaccharide--protein glycosyltransferase subunit); CP532_1312 (Uncharacterized protein); CP532_2641 (Dolichyl-diphosphooligosaccharide--protein glycosyltransferase subunit); CP532_5062 (Uncharacterized protein); CP532_1951 (FAD-binding PCMH-type domain-containing protein); CP532_6695 (Alpha-1,3-glucosyltransferase); CP532_3223 (alpha-1,2-Mannosidase); CP532_5410 (Uncharacterized protein); CP532_6775 (Uncharacterized protein); CP532_1921 (Uncharacterized protein); CP532_0298 (Gal_mutarotas_2 domain-containing protein); CP532_3479 (Dolichyl-diphosphooligosaccharide--protein glycosyltransferase subunit); CP532_5577 (Dolichyl-diphosphooligosaccharide--protein glycosyltransferase subunit); CP532_2510 (Uncharacterized protein); CP532_1350 (Alpha-1,3-glucosyltransferase); CP532_5494 (Uncharacterized protein); CP532_0332 (Uncharacterized protein); CP532_2227 (alpha-1,2-Mannosidase); CP532_5281 (Uncharacterized protein); CP532_6255 (Uncharacterized protein) -> N-Glycan biosynthesis, and Protein targeting to ER
CP532_1060 (Uncharacterized protein); CP532_4378 (alpha-1,2-Mannosidase); CP532_1212 (Protein RER1); CP532_4369 (alpha-1,2-Mannosidase); CP532_2851 (Glyco_hydro_63 domain-containing protein); CP532_5174 (Uncharacterized protein); CP532_7052 (Uncharacterized protein); CP532_1944 (Glyco_trans_2-like domain-containing protein); CP532_2721 (DAO domain-containing protein); CP532_4561 (Uncharacterized protein); CP532_4566 (alpha-1,2-Mannosidase); CP532_2722 (Dol-P-Glc:Glc(2)Man(9)GlcNAc(2)-PP-Dol alpha-1,2-glucosyltransferase); CP532_2718 (Mannosyltransferase); CP532_5101 (Uncharacterized protein); CP532_3556 (Uncharacterized protein); CP532_1774 (alpha-1,2-Mannosidase); CP532_3425 (Mannosyltransferase); CP532_6792 (Dolichyl-diphosphooligosaccharide--protein glycosyltransferase subunit); CP532_2641 (Dolichyl-diphosphooligosaccharide--protein glycosyltransferase subunit); CP532_5062 (Uncharacterized protein); CP532_6695 (Alpha-1,3-glucosyltransferase); CP532_3223 (alpha-1,2-Mannosidase); CP532_6775 (Uncharacterized protein); CP532_1921 (Uncharacterized protein); CP532_0298 (Gal_mutarotas_2 domain-containing protein); CP532_3479 (Dolichyl-diphosphooligosaccharide--protein glycosyltransferase subunit); CP532_5577 (Dolichyl-diphosphooligosaccharide--protein glycosyltransferase subunit); CP532_2510 (Uncharacterized protein); CP532_1350 (Alpha-1,3-glucosyltransferase); CP532_5494 (Uncharacterized protein); CP532_0332 (Uncharacterized protein); CP532_2227 (alpha-1,2-Mannosidase); CP532_6255 (Uncharacterized protein) -> N-Glycan biosynthesis, and MIR motif
CP532_0910 (Uncharacterized protein); CP532_2314 (F-actin-capping protein subunit beta); CP532_0850 (Uncharacterized protein); CP532_6862 (Robl_LC7 domain-containing protein); CP532_5226 (Dynein light chain); CP532_6493 (Uncharacterized protein); CP532_1246 (CAP-Gly domain-containing protein); CP532_6713 (Uncharacterized protein); CP532_6014 (Uncharacterized protein); CP532_5707 (Uncharacterized protein); CP532_1965 (Uncharacterized protein); CP532_4222 (Uncharacterized protein); CP532_3530 (Uncharacterized protein); CP532_0799 (CS domain-containing protein); CP532_1833 (Uncharacterized protein); CP532_3423 (Uncharacterized protein); CP532_0547 (Uncharacterized protein); CP532_1400 (Urease); CP532_2939 (Uncharacterized protein); CP532_0615 (Uncharacterized protein); CP532_2489 (Uncharacterized protein); CP532_2987 (Uncharacterized protein); CP532_0616 (Uncharacterized protein); PAC1-2 (Nuclear distribution protein PAC1) -> Microtubule associated complex, and Urease complex
CP532_1060 (Uncharacterized protein); CP532_2851 (Glyco_hydro_63 domain-containing protein); CP532_5174 (Uncharacterized protein); CP532_7052 (Uncharacterized protein); CP532_1944 (Glyco_trans_2-like domain-containing protein); CP532_2721 (DAO domain-containing protein); CP532_2722 (Dol-P-Glc:Glc(2)Man(9)GlcNAc(2)-PP-Dol alpha-1,2-glucosyltransferase); CP532_2718 (Mannosyltransferase); CP532_5101 (Uncharacterized protein); CP532_3556 (Uncharacterized protein); CP532_3425 (Mannosyltransferase); CP532_6792 (Dolichyl-diphosphooligosaccharide--protein glycosyltransferase subunit); CP532_2641 (Dolichyl-diphosphooligosaccharide--protein glycosyltransferase subunit); CP532_5062 (Uncharacterized protein); CP532_6695 (Alpha-1,3-glucosyltransferase); CP532_6775 (Uncharacterized protein); CP532_1921 (Uncharacterized protein); CP532_0298 (Gal_mutarotas_2 domain-containing protein); CP532_3479 (Dolichyl-diphosphooligosaccharide--protein glycosyltransferase subunit); CP532_5577 (Dolichyl-diphosphooligosaccharide--protein glycosyltransferase subunit); CP532_1350 (Alpha-1,3-glucosyltransferase); CP532_0332 (Uncharacterized protein); CP532_6255 (Uncharacterized protein) -> N-Glycan biosynthesis, and Glucosidase II complex
CP532_2851 (Glyco_hydro_63 domain-containing protein); CP532_1944 (Glyco_trans_2-like domain-containing protein); CP532_2721 (DAO domain-containing protein); CP532_2722 (Dol-P-Glc:Glc(2)Man(9)GlcNAc(2)-PP-Dol alpha-1,2-glucosyltransferase); CP532_2718 (Mannosyltransferase); CP532_3556 (Uncharacterized protein); CP532_3425 (Mannosyltransferase); CP532_6792 (Dolichyl-diphosphooligosaccharide--protein glycosyltransferase subunit); CP532_2641 (Dolichyl-diphosphooligosaccharide--protein glycosyltransferase subunit); CP532_6695 (Alpha-1,3-glucosyltransferase); CP532_3479 (Dolichyl-diphosphooligosaccharide--protein glycosyltransferase subunit); CP532_5577 (Dolichyl-diphosphooligosaccharide--protein glycosyltransferase subunit); CP532_1350 (Alpha-1,3-glucosyltransferase); CP532_6255 (Uncharacterized protein) -> Oligosaccharyltransferase complex, and Oligosaccharide-lipid intermediate biosynthetic process
CP532_3556 (Uncharacterized protein); CP532_6792 (Dolichyl-diphosphooligosaccharide--protein glycosyltransferase subunit); CP532_2641 (Dolichyl-diphosphooligosaccharide--protein glycosyltransferase subunit); CP532_3479 (Dolichyl-diphosphooligosaccharide--protein glycosyltransferase subunit); CP532_5577 (Dolichyl-diphosphooligosaccharide--protein glycosyltransferase subunit); CP532_6255 (Uncharacterized protein) -> Oligosaccharyltransferase complex
CP532_1944 (Glyco_trans_2-like domain-containing protein); CP532_2721 (DAO domain-containing protein); CP532_2718 (Mannosyltransferase); CP532_3425 (Mannosyltransferase); CP532_6695 (Alpha-1,3-glucosyltransferase); CP532_1350 (Alpha-1,3-glucosyltransferase) -> Oligosaccharide-lipid intermediate biosynthetic process
CP532_0850 (Uncharacterized protein); CP532_6862 (Robl_LC7 domain-containing protein); CP532_5226 (Dynein light chain); CP532_6713 (Uncharacterized protein); CP532_6014 (Uncharacterized protein); CP532_5707 (Uncharacterized protein); CP532_1965 (Uncharacterized protein); CP532_3530 (Uncharacterized protein); CP532_0547 (Uncharacterized protein); CP532_1400 (Urease) -> Cytoplasmic dynein complex, and Urease complex
CP532_1060 (Uncharacterized protein); CP532_7052 (Uncharacterized protein); CP532_5101 (Uncharacterized protein); CP532_5062 (Uncharacterized protein); CP532_6775 (Uncharacterized protein); CP532_0298 (Gal_mutarotas_2 domain-containing protein); CP532_0332 (Uncharacterized protein) -> N-glycan processing, and UDP-glucose metabolic process
CP532_6862 (Robl_LC7 domain-containing protein); CP532_5226 (Dynein light chain); CP532_1965 (Uncharacterized protein); CP532_3530 (Uncharacterized protein); CP532_0547 (Uncharacterized protein) -> Cytoplasmic dynein complex
CP532_4369 (alpha-1,2-Mannosidase); CP532_4566 (alpha-1,2-Mannosidase); CP532_1774 (alpha-1,2-Mannosidase); CP532_3223 (alpha-1,2-Mannosidase); CP532_2227 (alpha-1,2-Mannosidase) -> Mannosyl-oligosaccharide mannosidase activity
CP532_4755 (Uncharacterized protein); CP532_3733 (Signal peptidase subunit 3); CP532_0251 (Uncharacterized protein); CP532_4425 (Uncharacterized protein); CP532_5166 (J domain-containing protein); CP532_0782 (Uncharacterized protein); cyn1 (Cyanate hydratase); CP532_1001 (Plug_translocon domain-containing protein); CP532_4531 (Uncharacterized protein); CP532_0728 (Signal peptidase complex catalytic subunit SEC11); CP532_1312 (Uncharacterized protein); CP532_1951 (FAD-binding PCMH-type domain-containing protein); CP532_5410 (Uncharacterized protein); CP532_5281 (Uncharacterized protein) -> Post-translational protein targeting to endoplasmic reticulum membrane, and Signal peptidase complex
CP532_4755 (Uncharacterized protein); CP532_0251 (Uncharacterized protein); CP532_5166 (J domain-containing protein); CP532_1001 (Plug_translocon domain-containing protein); CP532_5281 (Uncharacterized protein) -> Post-translational protein targeting to membrane, translocation
CP532_3733 (Signal peptidase subunit 3); CP532_4425 (Uncharacterized protein); cyn1 (Cyanate hydratase); CP532_0728 (Signal peptidase complex catalytic subunit SEC11); CP532_1312 (Uncharacterized protein); CP532_1951 (FAD-binding PCMH-type domain-containing protein) -> Signal peptidase complex, and Peptidase S26
CP532_1902 (TPR_REGION domain-containing protein); CP532_1542 (Uncharacterized protein); CP532_6746 (Uncharacterized protein); CP532_4116 (ER membrane protein complex subunit 4); CP532_5572 (EMC1_C domain-containing protein) -> EMC complex
CP532_5331 (GPI-anchored wall transfer protein); CP532_2678 (Uncharacterized protein); CP532_2410 (Sphingolipid delta(4)-desaturase); CP532_0221 (Mannosyltransferase); CP532_3373 (Uncharacterized protein); CP532_3139 (Aminotran_1_2 domain-containing protein); CP532_3087 (TLC domain-containing protein); CP532_5737 (Uncharacterized protein); CP532_4349 (Uncharacterized protein); CP532_0943 (PH domain-containing protein); CP532_2554 (Post-GPI attachment to proteins factor 3); CP532_2562 (Endopolyphosphatase); CP532_1221 (Mannosyltransferase); CP532_0902 (GPI inositol-deacylase); CP532_5112 (Aminotran_1_2 domain-containing protein); CP532_4338 (C-CAP/cofactor C-like domain-containing protein); CP532_0907 (Uncharacterized protein); CP532_3146 (Uncharacterized protein); CP532_6048 (PH domain-containing protein); CP532_3482 (Metallophos domain-containing protein); CP532_3047 (Fatty acid hydroxylase domain-containing protein); CP532_5106 (Uncharacterized protein); CP532_3740 (Neutral ceramidase); CP532_1097 (Uncharacterized protein); CP532_3496 (FHA domain-containing protein); CP532_3483 (Uncharacterized protein); CP532_2992 (GPI mannosyltransferase 2); CP532_6714 (Uncharacterized protein); CP532_4173 (Uncharacterized protein); CP532_1517 (Uncharacterized protein); CP532_3987 (Uncharacterized protein); CP532_4705 (Uncharacterized protein); CP532_5891 (Uncharacterized protein); CP532_3474 (GPI mannosyltransferase 1); CP532_6304 (Endo/exonuclease/phosphatase domain-containing protein); CP532_4329 (Uncharacterized protein); CP532_2799 (DAGKc domain-containing protein); CP532_3055 (Sphingomyelin phosphodiesterase); CP532_0369 (Uncharacterized protein); CP532_2002 (Uncharacterized protein); CP532_1348 (Fatty acid hydroxylase domain-containing protein); CP532_1331 (Uncharacterized protein); CP532_2810 (BTB domain-containing protein); CP532_6684 (Glycos_transf_1 domain-containing protein); CP532_0363 (Uncharacterized protein); CP532_6114 (Uncharacterized protein); CP532_5427 (PIG-P domain-containing protein); CP532_0531 (TLC domain-containing protein); CP532_0512 (Myb_DNA-bind_3 domain-containing protein) -> Membrane lipid biosynthetic process, and SLM1/RGC1-like, PH domain
CP532_5331 (GPI-anchored wall transfer protein); CP532_2678 (Uncharacterized protein); CP532_0221 (Mannosyltransferase); CP532_3373 (Uncharacterized protein); CP532_4349 (Uncharacterized protein); CP532_0943 (PH domain-containing protein); CP532_2554 (Post-GPI attachment to proteins factor 3); CP532_0902 (GPI inositol-deacylase); CP532_4338 (C-CAP/cofactor C-like domain-containing protein); CP532_0907 (Uncharacterized protein); CP532_3146 (Uncharacterized protein); CP532_6048 (PH domain-containing protein); CP532_3482 (Metallophos domain-containing protein); CP532_5106 (Uncharacterized protein); CP532_1097 (Uncharacterized protein); CP532_3496 (FHA domain-containing protein); CP532_3483 (Uncharacterized protein); CP532_2992 (GPI mannosyltransferase 2); CP532_6714 (Uncharacterized protein); CP532_4705 (Uncharacterized protein); CP532_3474 (GPI mannosyltransferase 1); CP532_4329 (Uncharacterized protein); CP532_0369 (Uncharacterized protein); CP532_2002 (Uncharacterized protein); CP532_1331 (Uncharacterized protein); CP532_6684 (Glycos_transf_1 domain-containing protein); CP532_0363 (Uncharacterized protein); CP532_5427 (PIG-P domain-containing protein) -> Glycosylphosphatidylinositol (GPI)-anchor biosynthesis, and PGAP5/Cdc1/Ted1
CP532_2678 (Uncharacterized protein); CP532_0221 (Mannosyltransferase); CP532_3373 (Uncharacterized protein); CP532_4349 (Uncharacterized protein); CP532_2554 (Post-GPI attachment to proteins factor 3); CP532_0902 (GPI inositol-deacylase); CP532_4338 (C-CAP/cofactor C-like domain-containing protein); CP532_0907 (Uncharacterized protein); CP532_3146 (Uncharacterized protein); CP532_3482 (Metallophos domain-containing protein); CP532_5106 (Uncharacterized protein); CP532_1097 (Uncharacterized protein); CP532_3483 (Uncharacterized protein); CP532_2992 (GPI mannosyltransferase 2); CP532_6714 (Uncharacterized protein); CP532_4705 (Uncharacterized protein); CP532_4329 (Uncharacterized protein); CP532_0369 (Uncharacterized protein); CP532_2002 (Uncharacterized protein); CP532_1331 (Uncharacterized protein); CP532_6684 (Glycos_transf_1 domain-containing protein); CP532_0363 (Uncharacterized protein); CP532_5427 (PIG-P domain-containing protein) -> Glycosylphosphatidylinositol (GPI)-anchor biosynthesis, and PGAP5/Cdc1/Ted1
CP532_2678 (Uncharacterized protein); CP532_0221 (Mannosyltransferase); CP532_4349 (Uncharacterized protein); CP532_0902 (GPI inositol-deacylase); CP532_4338 (C-CAP/cofactor C-like domain-containing protein); CP532_0907 (Uncharacterized protein); CP532_3146 (Uncharacterized protein); CP532_5106 (Uncharacterized protein); CP532_1097 (Uncharacterized protein); CP532_2992 (GPI mannosyltransferase 2); CP532_6714 (Uncharacterized protein); CP532_4705 (Uncharacterized protein); CP532_0369 (Uncharacterized protein); CP532_2002 (Uncharacterized protein); CP532_1331 (Uncharacterized protein); CP532_6684 (Glycos_transf_1 domain-containing protein); CP532_0363 (Uncharacterized protein); CP532_5427 (PIG-P domain-containing protein) -> Glycosylphosphatidylinositol (GPI)-anchor biosynthesis
CP532_0221 (Mannosyltransferase); CP532_4349 (Uncharacterized protein); CP532_0902 (GPI inositol-deacylase); CP532_0907 (Uncharacterized protein); CP532_5106 (Uncharacterized protein); CP532_2992 (GPI mannosyltransferase 2); CP532_4705 (Uncharacterized protein); CP532_0369 (Uncharacterized protein); CP532_2002 (Uncharacterized protein); CP532_1331 (Uncharacterized protein); CP532_0363 (Uncharacterized protein) -> Glycosylphosphatidylinositol (GPI)-anchor biosynthesis
CP532_4349 (Uncharacterized protein); CP532_5106 (Uncharacterized protein); CP532_4705 (Uncharacterized protein); CP532_2002 (Uncharacterized protein); CP532_0363 (Uncharacterized protein) -> Caspase complex
CP532_0221 (Mannosyltransferase); CP532_0907 (Uncharacterized protein); CP532_2992 (GPI mannosyltransferase 2); CP532_0369 (Uncharacterized protein); CP532_1331 (Uncharacterized protein) -> Mannose-ethanolamine phosphotransferase activity, and Glycolipid mannosyltransferase activity
CP532_2678 (Uncharacterized protein); CP532_3146 (Uncharacterized protein); CP532_1097 (Uncharacterized protein); CP532_6684 (Glycos_transf_1 domain-containing protein); CP532_5427 (PIG-P domain-containing protein) -> glycosylphosphatidylinositol-N-acetylglucosaminyltransferase (GPI-GnT) complex, and Synthesis of glycosylphosphatidylinositol (GPI)
CP532_5331 (GPI-anchored wall transfer protein); CP532_0943 (PH domain-containing protein); CP532_6048 (PH domain-containing protein); CP532_3496 (FHA domain-containing protein); CP532_3474 (GPI mannosyltransferase 1) -> SLM1/RGC1-like, PH domain, and alpha-1,4-mannosyltransferase activity
CP532_2410 (Sphingolipid delta(4)-desaturase); CP532_3139 (Aminotran_1_2 domain-containing protein); CP532_3087 (TLC domain-containing protein); CP532_5737 (Uncharacterized protein); CP532_2562 (Endopolyphosphatase); CP532_5112 (Aminotran_1_2 domain-containing protein); CP532_3047 (Fatty acid hydroxylase domain-containing protein); CP532_3740 (Neutral ceramidase); CP532_1517 (Uncharacterized protein); CP532_3987 (Uncharacterized protein); CP532_5891 (Uncharacterized protein); CP532_6304 (Endo/exonuclease/phosphatase domain-containing protein); CP532_2799 (DAGKc domain-containing protein); CP532_3055 (Sphingomyelin phosphodiesterase); CP532_1348 (Fatty acid hydroxylase domain-containing protein); CP532_2810 (BTB domain-containing protein); CP532_6114 (Uncharacterized protein); CP532_0531 (TLC domain-containing protein); CP532_0512 (Myb_DNA-bind_3 domain-containing protein) -> Sphingolipid metabolism
CP532_3139 (Aminotran_1_2 domain-containing protein); CP532_5112 (Aminotran_1_2 domain-containing protein); CP532_1517 (Uncharacterized protein); CP532_3987 (Uncharacterized protein); CP532_2799 (DAGKc domain-containing protein); CP532_1348 (Fatty acid hydroxylase domain-containing protein); CP532_6114 (Uncharacterized protein); CP532_0531 (TLC domain-containing protein) -> Serine C-palmitoyltransferase complex, and Sphingoid metabolic process
CP532_2410 (Sphingolipid delta(4)-desaturase); CP532_3087 (TLC domain-containing protein); CP532_3740 (Neutral ceramidase); CP532_5891 (Uncharacterized protein); CP532_6304 (Endo/exonuclease/phosphatase domain-containing protein) -> Sphingolipid metabolism, and Ceramide biosynthetic process
CP532_1443 (Uncharacterized protein); CP532_0880 (Uncharacterized protein); CP532_2867 (Uncharacterized protein); CP532_2714 (Uncharacterized protein); CP532_5387 (Uncharacterized protein); CP532_6012 (Uncharacterized protein); CP532_6842 (Uncharacterized protein); CP532_5286 (BSD domain-containing protein); CP532_5543 (Uncharacterized protein); CP532_4038 (Uncharacterized protein) -> Glycosyl transferase, family 15, and Protein retention in Golgi apparatus
CP532_2867 (Uncharacterized protein); CP532_2714 (Uncharacterized protein); CP532_5387 (Uncharacterized protein); CP532_6012 (Uncharacterized protein); CP532_4038 (Uncharacterized protein) -> Glycosyl transferase, family 15, and Golgi vesicle budding
CP532_5531 (SUN domain-containing protein); CP532_1467 (Uncharacterized protein); CP532_2389 (Uncharacterized protein); CP532_1838 (Uncharacterized protein); CP532_2621 (EXS domain-containing protein); CP532_0542 (Uncharacterized protein) -> Mixed, incl. EXS family, and SUN domain
CP532_0115 (Uncharacterized protein); CP532_6106 (CHAT domain-containing protein); CP532_0113 (CHAT domain-containing protein); CP532_0817 (CHAT domain-containing protein); CP532_4918 (MICOS complex subunit); CP532_3983 (MICOS complex subunit MIC10); CP532_3220 (MFS domain-containing protein); CP532_0820 (MFS domain-containing protein); CP532_4264 (MFS domain-containing protein); CP532_4110 (Uncharacterized protein); CP532_6214 (MFS domain-containing protein); CP532_6636 (MFS domain-containing protein) -> Transport of organic anions, and CHAT domain
CP532_4918 (MICOS complex subunit); CP532_3983 (MICOS complex subunit MIC10); CP532_4264 (MFS domain-containing protein); CP532_6214 (MFS domain-containing protein); CP532_6636 (MFS domain-containing protein) -> MICOS complex, and Transport of organic anions
CP532_0115 (Uncharacterized protein); CP532_6106 (CHAT domain-containing protein); CP532_0113 (CHAT domain-containing protein); CP532_0817 (CHAT domain-containing protein); CP532_4110 (Uncharacterized protein) -> CHAT domain, and Domain of unknown function DUF6594
CP532_4984 (Uncharacterized protein); CP532_2669 (Uncharacterized protein); CP532_2842 (Zn(2)-C6 fungal-type domain-containing protein); CP532_3375 (Uncharacterized protein); KAE1 (tRNA N6-adenosine threonylcarbamoyltransferase); CP532_4525 (Peroxidase); CP532_4962 (Uncharacterized protein); CP532_4604 (Queuosine salvage protein); CP532_0467 (Uncharacterized protein); CP532_5052 (Uncharacterized protein); CP532_0076 (Peroxidase); MRI1 (Methylthioribose-1-phosphate isomerase); CP532_4258 (Protein kinase domain-containing protein); CP532_4199 (tRNA N6-adenosine threonylcarbamoyltransferase, mitochondrial); CP532_2724 (Uncharacterized protein); CP532_1293 (Peroxidase); CP532_1671 (Ribonuclease); UTR4 (Enolase-phosphatase E1); MDE1 (Methylthioribulose-1-phosphate dehydratase); CP532_2790 (Fungal_trans domain-containing protein); CP532_5814 (Acyl_transf_3 domain-containing protein); CP532_6791 (Threonylcarbamoyl-AMP synthase) -> Mixed, incl. Amino acid salvage, and Fungal ligninase
CP532_4984 (Uncharacterized protein); CP532_2669 (Uncharacterized protein); CP532_2842 (Zn(2)-C6 fungal-type domain-containing protein); CP532_4525 (Peroxidase); CP532_0467 (Uncharacterized protein); CP532_5052 (Uncharacterized protein); CP532_0076 (Peroxidase); MRI1 (Methylthioribose-1-phosphate isomerase); CP532_2724 (Uncharacterized protein); CP532_1293 (Peroxidase); CP532_1671 (Ribonuclease); UTR4 (Enolase-phosphatase E1); MDE1 (Methylthioribulose-1-phosphate dehydratase); CP532_2790 (Fungal_trans domain-containing protein) -> Mixed, incl. Amino acid salvage, and Fungal ligninase
CP532_2669 (Uncharacterized protein); CP532_4525 (Peroxidase); CP532_5052 (Uncharacterized protein); CP532_1293 (Peroxidase); CP532_1671 (Ribonuclease) -> Ribonuclease H2 complex, and Fungal ligninase
CP532_0910 (Uncharacterized protein); CP532_2314 (F-actin-capping protein subunit beta); CP532_1246 (CAP-Gly domain-containing protein); CP532_4222 (Uncharacterized protein); CP532_1833 (Uncharacterized protein); CP532_3423 (Uncharacterized protein); CP532_2939 (Uncharacterized protein); CP532_2489 (Uncharacterized protein); CP532_2987 (Uncharacterized protein); CP532_0616 (Uncharacterized protein) -> Dynactin complex, and F-actin capping protein complex
CP532_4984 (Uncharacterized protein); MRI1 (Methylthioribose-1-phosphate isomerase); CP532_2724 (Uncharacterized protein); UTR4 (Enolase-phosphatase E1); MDE1 (Methylthioribulose-1-phosphate dehydratase) -> Amino acid salvage
CP532_3375 (Uncharacterized protein); KAE1 (tRNA N6-adenosine threonylcarbamoyltransferase); CP532_4258 (Protein kinase domain-containing protein); CP532_4199 (tRNA N6-adenosine threonylcarbamoyltransferase, mitochondrial); CP532_6791 (Threonylcarbamoyl-AMP synthase) -> tRNA threonylcarbamoyladenosine modification, and Tyrosine-protein kinase, active site
CP532_0910 (Uncharacterized protein); CP532_1246 (CAP-Gly domain-containing protein); CP532_1833 (Uncharacterized protein); CP532_3423 (Uncharacterized protein); CP532_2987 (Uncharacterized protein) -> Dynactin complex
